Organism: Rhizobium chutanense. Proteins placed by automatic annotation (unreviewed entries).

Sub-pathway: 3-deoxy-D-manno-octulosonate from D-ribulose 5-phosphate
Step 2 of 3: 3-deoxy-8-phosphooctulonate synthase (EC 2.5.1.55). Genes: kdsA (CO666_22530, A0A2A6J7I2)
  D-arabinose 5-phosphate + phosphoenolpyruvate + H2O = 3-deoxy-alpha-D-manno-2-octulosonate-8-phosphate + phosphate [RHEA:14053]

Pathway: 3-deoxy-D-manno-octulosonate biosynthesis (carbohydrate biosynthesis) in Rhizobium chutanense.
